Organism: Zoysia japonica ssp. nagirizaki
Source: MapMan bin assignment (PLAZA 5.0)

Genes assigned to this bin (6):
Zjn_sc00044.1.g05160.1.sm.mkhc, Zjn_sc00004.1.g12660.1.sm.mkhc, Zjn_sc00057.1.g00810.1.sm.mkhc, Zjn_sc00039.1.g03620.1.sm.mkhc, Zjn_sc00023.1.g05750.1.sm.mkhc, Zjn_sc00001.1.g00450.1.sm.mk

MapMan bin: Protein modification > protein folding > peptidyl-prolyl isomerase (Parvulin)
Identifier: 18.13.4
Parent bin: Protein modification > protein folding
